# Vrk1
Organism: Rattus norvegicus (translated from human by orthology)
Identifier: A0A8I5XW39

Regulation collected from pathway and interaction resources:
Vrk1 acts on Vrk1 [HINT, dbPTM, iPTMnet; PMID 10951572, 11883897, 21920476, 22621922, 26068304, 28790404, 30461091, 36596360]
Tp53 (Cellular tumor antigen p53) activates Vrk1 [HINT, HPRD, IntAct, Wang; PMID 10951572, 11883897, 15542844, 24492002, 29340707, 10747897, 11709713]
Plk3 (Serine/threonine-protein kinase PLK3) activates Vrk1 [HPRD, HPRD-phos, IntAct, PhosphoSite, RLIMS-P, SIGNOR, dbPTM, iPTMnet; PMID 19103756, 20068231, 17617371]
Atr acts on Vrk1 [SPIKE; PMID 18077418]
Prkcd inhibits Vrk1 [REACH, SIGNOR, Sparser, iPTMnet; PMID 21346188]